Dimethylallyl diphosphate biosynthesis in Caulochytrium protostelioides

Class: Isoprenoid biosynthesis. Proteins placed by automatic annotation (unreviewed entries).

Sub-pathway: dimethylallyl diphosphate from isopentenyl diphosphate
Step 1 of 1: isopentenyl-diphosphate Delta-isomerase (EC 5.3.3.2). Genes: CXG81DRAFT_29692 (A0A4P9X9B5)
  isopentenyl diphosphate = dimethylallyl diphosphate [RHEA:23284]
